One subsystem of AGORA2 Acutalibacter muris KB18, a genome-scale metabolic model of Acutalibacter muris KB18, version 2.01: 7 reactions and 9 genes.

reaction | equation | compartment | EC | gene rule | PMID
aconitase (half-reaction A, Citrate hydro-lyase) | Citrate ⇌ cis-Aconitate + H2O | cytosol | 4.2.1.3 | ADH66_RS04960 and unknown gene | -
aconitase (half-reaction B, Isocitrate hydro-lyase) | cis-Aconitate + H2O ⇌ Isocitrate | cytosol | 4.2.1.3 | ADH66_RS04960 and unknown gene | -
fumarate reductase | 2-Demethylmenaquinol 8 + Fumarate → 2-Demethylmenaquinone 8 + Succinate | cytosol | 1.3.99.1 | - | -
fumarate reductase | Fumarate + Ubiquinol-8 → Ubiquinone-8 + Succinate | cytosol | 1.3.99.1 | - | -
Fumarase | Fumarate + H2O ⇌ L-malate | cytosol | 4.2.1.2 | ADH66_RS11385 or ADH66_RS13750 | -
Oxaloacetate synthase, reversible | Citrate + CoA + H+ ⇌ Acetyl-CoA + H2O + Oxaloacetate | cytosol | 2.3.3.1, 2.3.3.3, 4.1.3.7 | ADH66_RS13735 or ADH66_RS01585 | -
2-oxoglutarate synthase (rev) | CO2 + Reduced ferredoxin + Succinyl-CoA ⇌ 2-Oxoglutarate + CoA + Oxidized ferredoxin + H+ | cytosol | 1.2.7.3 | ADH66_RS06680 or ADH66_RS06690 or ADH66_RS06685 or ADH66_RS06675 | -

Subsystem: Citric acid cycle